# Coenzyme metabolism > iron-sulfur cluster assembly machinery > plastidial SUF system > transfer phase > redox-dependent regulator (BolA4)

Organism: Triticum dicoccoides
Source: MapMan bin assignment (PLAZA 5.0)

Genes assigned to this bin (2):
- LOC119338283 (protein BOLA4, chloroplastic/mitochondrial)
- TRIDC7AG030080

Identifier: 7.11.1.2.5
Parent bin: Coenzyme metabolism > iron-sulfur cluster assembly machinery > plastidial SUF system > transfer phase
